Pathway: Phenylalanine, tyrosine and tryptophan biosynthesis - Streptomyces scabiei
KEGG pathway scb00400
Organism: Streptomyces scabiei (Prokaryotes > Bacteria > Actinomycetota > Streptomyces)
Projected from a reference pathway through KEGG orthologs, so not all of it need apply to this organism.
Class: Metabolism > Amino acid metabolism

## Shikimate pathway, phosphoenolpyruvate + erythrose-4P => chorismate (module M00022, partly present)
1. Phosphoenolpyruvate + D-Erythrose 4-phosphate => 2-Dehydro-3-deoxy-D-arabino-heptonate 7-phosphate. Phosphoenolpyruvate + D-Erythrose 4-phosphate + H2O <=> 2-Dehydro-3-deoxy-D-arabino-heptonate 7-phosphate + Orthophosphate (R01826, EC 2.5.1.54). Catalysed by 3-deoxy-7-phosphoheptulonate synthase: SCAB_12021, aroH (SCAB_67661), SCAB_1981.
2. 2-Dehydro-3-deoxy-D-arabino-heptonate 7-phosphate => 3-Dehydroquinate. 2-Dehydro-3-deoxy-D-arabino-heptonate 7-phosphate <=> 3-Dehydroquinate + Orthophosphate (R03083, EC 4.2.3.4). Catalysed by 3-dehydroquinate synthase: aroB (SCAB_75121).
3. 3-Dehydroquinate <=> 3-Dehydroshikimate. 3-Dehydroquinate <=> 3-Dehydroshikimate + H2O (R03084, EC 4.2.1.10). Catalysed by 3-dehydroquinate dehydratase II: aroQ (SCAB_69501).
4. 3-Dehydroshikimate <=> Shikimate. Reaction R02413. No gene is listed for this step.
5. Shikimate => Shikimate 3-phosphate. ATP + Shikimate <=> ADP + Shikimate 3-phosphate (R02412, EC 2.7.1.71). Catalysed by shikimate kinase: aroK (SCAB_75111).
6. Shikimate 3-phosphate <=> 5-O-(1-Carboxyvinyl)-3-phosphoshikimate. Phosphoenolpyruvate + Shikimate 3-phosphate <=> Orthophosphate + 5-O-(1-Carboxyvinyl)-3-phosphoshikimate (R03460, EC 2.5.1.19). Catalysed by 3-phosphoshikimate 1-carboxyvinyltransferase: aroA2 (SCAB_30421).
7. 5-O-(1-Carboxyvinyl)-3-phosphoshikimate => Chorismate. 5-O-(1-Carboxyvinyl)-3-phosphoshikimate <=> Chorismate + Orthophosphate (R01714, EC 4.2.3.5). Catalysed by chorismate synthase: aroC (SCAB_75101).

## Tryptophan biosynthesis, chorismate => tryptophan (module M00023, partly present)
1. Chorismate => Anthranilate. Chorismate + Ammonia <=> Anthranilate + Pyruvate + H2O (R00985, EC 4.1.3.27). Catalysed by anthranilate synthase component I: trpE3 (SCAB_68451). Alternatively: Chorismate + L-Glutamine <=> Anthranilate + Pyruvate + L-Glutamate (R00986, EC 4.1.3.27). Catalysed by anthranilate synthase component I: trpE3.
2. Anthranilate <=> N-(5-Phospho-D-ribosyl)anthranilate. N-(5-Phospho-D-ribosyl)anthranilate + Diphosphate <=> Anthranilate + 5-Phospho-alpha-D-ribose 1-diphosphate (R01073, EC 2.4.2.18). Catalysed by anthranilate phosphoribosyltransferase: trpD1 (SCAB_67381).
3. N-(5-Phospho-D-ribosyl)anthranilate <=> 1-(2-Carboxyphenylamino)-1-deoxy-D-ribulose 5-phosphate (R03509, EC 5.3.1.24). Catalysed by phosphoribosylanthranilate isomerase: trpF (SCAB_81741); phosphoribosyl isomerase A: priA (SCAB_68401).
4. 1-(2-Carboxyphenylamino)-1-deoxy-D-ribulose 5-phosphate <=> Indoleglycerol phosphate. 1-(2-Carboxyphenylamino)-1-deoxy-D-ribulose 5-phosphate <=> Indoleglycerol phosphate + CO2 + H2O (R03508, EC 4.1.1.48). Catalysed by indole-3-glycerol phosphate synthase: trpC1 (SCAB_68491).
5. Indoleglycerol phosphate <=> L-Tryptophan. L-Serine + Indoleglycerol phosphate <=> L-Tryptophan + D-Glyceraldehyde 3-phosphate + H2O (R02722, EC 4.2.1.20). Catalysed by tryptophan synthase alpha chain: trpA (SCAB_68511); tryptophan synthase beta chain: trpB (SCAB_68501).

## Phenylalanine biosynthesis, chorismate => phenylpyruvate => phenylalanine (module M00024, partly present)
1. Chorismate <=> Prephenate (R01715, EC 5.4.99.5). Catalysed by chorismate mutase: SCAB_68771; chorismate mutase: aroQ (SCAB_58971), SCAB_36061; chorismate mutase: SCAB_71941.
2. Prephenate => Phenylpyruvate. Prephenate <=> Phenylpyruvate + H2O + CO2 (R01373, EC 4.2.1.51). Catalysed by prephenate dehydratase: SCAB_46571.
3. Phenylpyruvate <=> L-Phenylalanine. L-Phenylalanine + 2-Oxoglutarate <=> Phenylpyruvate + L-Glutamate (R00694, EC 2.6.1.1, 2.6.1.9). Catalysed by aspartate aminotransferase: aspC (SCAB_37271); histidinol-phosphate aminotransferase: SCAB_70801, hisC2 (SCAB_87711), hisC (SCAB_68361), SCAB_46391.

## Tyrosine biosynthesis, chorismate => HPP => tyrosine (module M00025, partly present)
1. Chorismate <=> Prephenate. Reaction R01715 (SCAB_68771, aroQ, SCAB_36061, SCAB_71941), as in step 1 of module M00024.
2. Prephenate <=> 3-(4-Hydroxyphenyl)pyruvate. Prephenate + NAD+ <=> 3-(4-Hydroxyphenyl)pyruvate + CO2 + NADH + H+ (R01728, EC 1.3.1.12). Catalysed by prephenate dehydrogenase: SCAB_71951.
3. 3-(4-Hydroxyphenyl)pyruvate <=> L-Tyrosine. L-Tyrosine + 2-Oxoglutarate <=> 3-(4-Hydroxyphenyl)pyruvate + L-Glutamate (R00734, EC 2.6.1.1, 2.6.1.9). Catalysed by aspartate aminotransferase: aspC; histidinol-phosphate aminotransferase: SCAB_70801, hisC2, hisC, SCAB_46391.

## Further reactions
* L-Arogenate => L-Phenylalanine. L-Arogenate <=> L-Phenylalanine + H2O + CO2 (R00691, EC 4.2.1.51). Catalysed by prephenate dehydratase: SCAB_46571.
* 3-Dehydroshikimate => 3,4-Dihydroxybenzoate. 3-Dehydroshikimate <=> 3,4-Dihydroxybenzoate + H2O (R01627, EC 4.2.1.118). Catalysed by 3-dehydroshikimate dehydratase: SCAB_15771.
* Shikimate <=> 3-Dehydroshikimate. Shikimate + NAD+ <=> 3-Dehydroshikimate + NADH + H+ (R06847, EC 1.1.1.24). Catalysed by quinate/shikimate dehydrogenase (NAD+): aroE (SCAB_15781).
* Indoleglycerol phosphate <=> Indole. Indoleglycerol phosphate <=> Indole + D-Glyceraldehyde 3-phosphate (R02340, EC 4.2.1.20). Catalysed by tryptophan synthase alpha chain: trpA; tryptophan synthase beta chain: trpB.
* Indole => L-Tryptophan. L-Serine + Indole <=> L-Tryptophan + H2O (R00674, EC 4.2.1.20). Catalysed by tryptophan synthase alpha chain: trpA; tryptophan synthase beta chain: trpB.
* Quinate <=> 3-Dehydroquinate. Quinate + NAD+ <=> 3-Dehydroquinate + NADH + H+ (R01872, EC 1.1.1.24). Catalysed by quinate/shikimate dehydrogenase (NAD+): aroE.

## Compounds on the reference map, across all species
Phosphoenolpyruvate; L-Tryptophan; L-Phenylalanine; L-Tyrosine; Anthranilate; 5-Phospho-alpha-D-ribose 1-diphosphate; Phenylpyruvate; 3,4-Dihydroxybenzoate; Chorismate; Prephenate; D-Erythrose 4-phosphate; Quinate; D-Fructose 1,6-bisphosphate; L-Aspartate 4-semialdehyde; Indole; Shikimate; 3-Hydroxybenzoate; L-Arogenate; 3-Dehydroquinate; D-Fructose 1-phosphate; 3-(4-Hydroxyphenyl)pyruvate; 5-O-(1-Carboxyvinyl)-3-phosphoshikimate; 1-(2-Carboxyphenylamino)-1-deoxy-D-ribulose 5-phosphate; 3-Dehydroshikimate; Shikimate 3-phosphate; Indoleglycerol phosphate; N-(5-Phospho-D-ribosyl)anthranilate; 2-Dehydro-3-deoxy-D-arabino-heptonate 7-phosphate; 6-Deoxy-5-ketofructose 1-phosphate; 2-Amino-3,7-dideoxy-D-threo-hept-6-ulosonic acid; L-Homophenylalanine; 2-Oxo-4-phenylbutyric acid; 2-Benzylmalic acid; 3-Benzylmalic acid; (4R,5R)-4,5-Dihydroxycyclohexa-1(6),2-diene-1-carboxylate

## Related pathways
* Glycolysis / Gluconeogenesis; Pentose phosphate pathway; Ubiquinone and other terpenoid-quinone biosynthesis; Tyrosine metabolism; Phenylalanine metabolism; Benzoate degradation; Tryptophan metabolism; Carbon fixation by Calvin cycle; Folate biosynthesis; Biosynthesis of siderophore group nonribosomal peptides; Biosynthesis of enediyne antibiotics
